# alpha-Linolenic acid metabolism - Microbulbifer sp. THAF38
KEGG pathway mict00592
Organism: Microbulbifer sp. THAF38 (Prokaryotes > Bacteria > other Gammaproteobacteria > Microbulbifer)
Projected from a reference pathway through KEGG orthologs, so not all of it need apply to this organism.
Class: Metabolism > Lipid metabolism

Reactions
* 3-Oxo-OPC8-CoA => OPC6-CoA. OPC6-CoA + Acetyl-CoA <=> CoA + 3-Oxo-OPC8-CoA (R07891, EC 2.3.1.16). Catalysed by acetyl-CoA acyltransferase: fadA2 (FIU95_13045).
* 3-Oxo-OPC6-CoA => OPC4-CoA. OPC4-CoA + Acetyl-CoA <=> CoA + 3-Oxo-OPC6-CoA (R07895, EC 2.3.1.16). Catalysed by acetyl-CoA acyltransferase: fadA2.
* 3-Oxo-OPC4-CoA => (+)-7-Isojasmonic acid CoA. (+)-7-Isojasmonic acid CoA + Acetyl-CoA <=> CoA + 3-Oxo-OPC4-CoA (R07899, EC 2.3.1.16). Catalysed by acetyl-CoA acyltransferase: fadA2.
* Phosphatidylcholine => (9Z,12Z,15Z)-Octadecatrienoic acid. Phosphatidylcholine + H2O <=> 1-Acyl-sn-glycero-3-phosphocholine + (9Z,12Z,15Z)-Octadecatrienoic acid (R07859, EC 3.1.1.4). Catalysed by phospholipase A1/A2: pldA (FIU95_16345).
* Phosphatidylcholine => (9Z,12Z,15Z)-Octadecatrienoic acid. Phosphatidylcholine + H2O <=> 2-Acyl-sn-glycero-3-phosphocholine + (9Z,12Z,15Z)-Octadecatrienoic acid (R07860, EC 3.1.1.32). Catalysed by phospholipase A1/A2: pldA.
